S-adenosyl-L-methionine biosynthesis in Corvus moneduloides

Class: Amino-acid biosynthesis. Proteins placed by automatic annotation (unreviewed entries).

Sub-pathway: S-adenosyl-L-methionine from L-methionine
Step 1 of 1: methionine adenosyltransferase (EC 2.5.1.6). Genes: MAT2A (A0A851WVH2), ENSCMUG00000008370.2 (A0A8C3DXA5), MAT1A (A0A8C3E0C1)
  L-methionine + ATP + H2O = S-adenosyl-L-methionine + phosphate + diphosphate [RHEA:21080]

Not placed at a step:
Other members. Genes: MAT2B (A0A8C3DGY1)
